methylsalicylate biosynthesis

Organism: Dioscorea rotundata
Source: DrotundataCyc enzyme list, placed on PMN pathways by enzyme name (computationally predicted pathway/genome database)

Identifier: PWY18C3-22
Pathway class: Salicylate Biosynthesis
Linked pathways: methylsalicylate -> methylsalicylate degradation -> phenylpropanoid volatiles glycoconjugation (tomato); salicylate -> salicylate biosynthesis II
Expected taxonomic range: Magnoliopsida
Expected taxonomic range: Magnoliopsida
References: PMID 9881368, 24692651, 23955880, 26197563, 16222805, 11960742, 20462477, 23383981, 12921438, 8880210, 17810266, 15283665, 17904410, 17916738, 17916698, 19131332, 21311035, 20070566, 20059742

Summary (from the reference record of this pathway):
The organic volatile methylsalicylate is one of the more than 400 identified volatile organic compounds (VOCs) in plants detected so far [PMID 9881368] which play important roles in defining taste and aroma in fruits such as tomato [PMID 24692651]. But VOCs also represent compounds involved in plant defense through luring predators to plants preyed on by pests [PMID 23955880, 26197563, 16222805] and reproductive biology by attracting pollinators [PMID 11960742, 20462477, 23383981, 12921438]. Although hundreds of VOCs have been found in tomato, methylsalicylate belongs to the few aroma and flavor forming volatile compounds which are above the range of olfactory threshold perceivable by humans. Methylsalicylate is the principal compound (98%) found in essential oil of the perennial plant wintergreen (Gaultheria procumbens) and has been frequently used as food and medicinal additive claimed to have contributed to a drop in cardiovascular mortality in the United States. On the other side, methylsalicylate has also been under investigation because of potential poisoning effects on humans [PMID 8880210]. The catalyzing enzyme, i.e. salicylate 1-O-methyltransferase has been first characterized from Clarkia breweri which is also a member of a new methyltransferase family referred to as SABATH. Salicylate is known as an hormone that is involved in systemic disease resistant in plants, also referred to as systemic acquired resistance (SAR) [PMID 17810266, 15283665, 17904410] but growing evidence points to methylsalicylate as the transmitted signal [PMID 17916738, 17916698, 19131332, 21311035]. However, in order to initiate SAR methylsalicylate must be converted back to salicylate at the target location because in many cases O-methylester of plant hormones have been shown to be ineffective (see methylsalicylate degradation). In tomato, a cDNA encoding a salicylate O-methyltransferase (SAMT1) has been identified, cloned and expressed in E. coli and subsequently subjected to biochemical assays to determine catalytic properties of the enzyme [PMID 20070566]. It could be demonstrated that the SAMT1 encoded protein was very specific for salicylate forming methylsalicylate, hence acting as a salicylate 1-O-methyltransferase. This finding was confirmed by in vivo experiments with sense and antisense transgenic plants either producing significantly more methylsalicylate than control plants or significantly less of the methylsalicylate product [PMID 20070566]. In addition, silencing SAMT1 resulted in a higher infection rate by spider mites (Tetranychus urticae) in tomato because this plant pest became virtually undetectable for their predators. The switching-off of SAMT1 also made tomato plants more prone towards the root fungus Fusarium oxysporum indicating that SAMT1 and its encoded enzyme is able to interfere with direct and indirect plant defense reactions [PMID 20059742].

Reactions in order:
1. S-adenosyl-L-methionine + salicylate => methylsalicylate + S-adenosyl-L-homocysteine (EC 2.1.1.274; RXN-6723)
   enzyme: salicylate 1-O-methyltransferase, encoded by DRNTG_33100, DRNTG_33699, DRNTG_12224, DRNTG_12229, DRNTG_23649, DRNTG_13176, DRNTG_19600, DRNTG_19601, DRNTG_19699, DRNTG_16711, DRNTG_16712, DRNTG_16928

Genes (12): DRNTG_33100, DRNTG_33699, DRNTG_12224, DRNTG_12229, DRNTG_23649, DRNTG_13176, DRNTG_19600, DRNTG_19601, DRNTG_19699, DRNTG_16711, DRNTG_16712, DRNTG_16928
